Glycolysis / Gluconeogenesis in Indibacter alkaliphilus LW1
Subsystem of EMBL GEMs Indibacter alkaliphilus LW1, a genome-scale metabolic model of Indibacter alkaliphilus LW1. It holds 19 reactions and 25 genes.
The model file names no subsystems; reactions are grouped by the subsystem or pathway that their identifiers have in BiGG, VMH, KEGG or MetaCyc, so a group may be only a fragment of its pathway.

- Ethanol + NADP+ <-> Acetaldehyde + H+ + NADPH in the cytosol. Alcohol dehydrogenase (ethanol, NADP) (EC 1.1.1.1, 1.1.1.184, 1.1.1.2), encoded by WP_009032517.1.
- D-Glycerate 2-phosphate <-> H2O + Phosphoenolpyruvate in the cytosol. Enolase (EC 4.2.1.11), encoded by WP_009034187.1.
- ADP + H+ + Phosphoenolpyruvate -> ATP + Pyruvate in the cytosol. Pyruvate kinase (EC 2.7.1.40), encoded by WP_009034477.1 or WP_009034480.1.
- NAD+ + Dihydrolipolprotein -> H+ + NADH + Lipoylprotein in the cytosol. Glycine-cleavage complex (EC 1.8.1.4), encoded by WP_040490185.1.
- ATP + D-Glucose -> ADP + D-Glucose 6-phosphate + H+ in the cytosol. Hexokinase (D-glucose:ATP) (EC 2.7.1.2), encoded by WP_009032570.1 or WP_009033529.1.
- D-Glucose 6-phosphate <-> D-Fructose 6-phosphate in the cytosol. Glucose-6-phosphate isomerase (EC 5.3.1.9), encoded by WP_009034596.1.
- ATP + D-Fructose 6-phosphate -> ADP + D-Fructose 1,6-bisphosphate + H+ in the cytosol. Phosphofructokinase (EC 2.7.1.11), encoded by WP_009032275.1 or WP_009032323.1 or WP_009034491.1.
- D-Fructose 1,6-bisphosphate <-> Dihydroxyacetone phosphate + Glyceraldehyde 3-phosphate in the cytosol. Fructose-bisphosphate aldolase (EC 4.1.2.13), encoded by WP_009032321.1.
- Dihydroxyacetone phosphate <-> Glyceraldehyde 3-phosphate in the cytosol. Triose-phosphate isomerase (EC 5.3.1.1), encoded by WP_009033026.1 or WP_009034322.1.
- Glyceraldehyde 3-phosphate + NAD+ + Phosphate <-> 3-Phospho-D-glyceroyl phosphate + H+ + NADH in the cytosol. Glyceraldehyde-3-phosphate dehydrogenase (EC 1.2.1.59), encoded by WP_009032542.1 or WP_009035740.1.
- 3-Phospho-D-glycerate + ATP <-> 3-Phospho-D-glyceroyl phosphate + ADP in the cytosol. Phosphoglycerate kinase (EC 2.7.2.3), encoded by WP_009034322.1.
- D-Fructose 1,6-bisphosphate + H2O -> D-Fructose 6-phosphate + Phosphate in the cytosol. Fructose-bisphosphatase (EC 3.1.3.11), encoded by WP_009032835.1.
- GTP + Oxaloacetate -> CO2 + GDP + Phosphoenolpyruvate in the cytosol. PEPCK re (EC 4.1.1.32), encoded by WP_009032468.1.
- D-Glycerate 2-phosphate <-> 3-Phospho-D-glycerate in the cytosol. Phosphoglycerate mutase (EC 5.4.2.12), encoded by WP_009032993.1 or WP_009034821.1 or WP_009035313.1.
- Glycogen -> Branching glycogen in the cytosol. 1,4-alpha-glucan branching enzyme (glycogen -> bglycogen) (EC 2.4.1.18), no gene assigned.
- Branching glycogen + Phosphate -> D-Glucose 1-phosphate in the cytosol. Glycogen phosphorylase (EC 2.4.1.1), encoded by WP_009032498.1.
- ATP + D-Glucose 1-phosphate + H+ -> ADPglucose + Diphosphate in the cytosol. Glucose-1-phosphate adenylyltransferase (EC 2.7.7.27), no gene assigned.
- ADPglucose -> ADP + Glycogen + H+ in the cytosol. Glycogen synthase (ADPGlc) (EC 2.4.1.21), encoded by WP_009032885.1 or WP_009032950.1.
- Glycogen + Phosphate -> D-Glucose 1-phosphate in the cytosol. Glycogen phosphorylase, encoded by WP_009032498.1 or WP_009032858.1.